MapMan bin: Cell cycle organisation > DNA replication > preinitiation > MCM replicative DNA helicase complex > component MCM7
Species: Triticum turgidum
Database: MapMan bin assignment (PLAZA 5.0)
Identifier: 13.2.1.2.6
Parent bin: Cell cycle organisation > DNA replication > preinitiation > MCM replicative DNA helicase complex

Genes assigned to this bin (1):
- MCM7
